7,8-dihydroneopterin triphosphate biosynthesis in Solihabitans fulvus

Class: Cofactor biosynthesis. Proteins placed by automatic annotation (unreviewed entries).

Sub-pathway: 7,8-dihydroneopterin triphosphate from GTP
Step 1 of 1: GTP cyclohydrolase I (EC 3.5.4.16). Genes: folE (F0L68_13610, A0A5B2XEW4)
  GTP + H2O = 7,8-dihydroneopterin 3'-triphosphate + formate + H(+) [RHEA:17473]
